Pathway: Toluene degradation - Acinetobacter johnsonii
KEGG pathway ajo00623
Organism: Acinetobacter johnsonii (Prokaryotes > Bacteria > other Gammaproteobacteria > Acinetobacter)
Genes are placed on KEGG's reference pathway by orthology. The organism may not use every step.
Class: Metabolism > Xenobiotics biodegradation and metabolism

[Reactions]
  Benzyl alcohol => Benzaldehyde. Benzyl alcohol + NAD+ <=> Benzaldehyde + NADH + H+ (R01763, EC 1.1.1.90). Catalysed by aryl-alcohol dehydrogenase: RZ95_18870.
  Toluene => o-Cresol. Toluene + Oxygen + NADH + H+ <=> o-Cresol + NAD+ + H2O (R03560, EC 1.14.13.243). Catalysed by phenol/toluene 2-monooxygenase (NADH) P3/A3: RZ95_18650; phenol/toluene 2-monooxygenase (NADH) P1/A1: RZ95_18660; phenol/toluene 2-monooxygenase (NADH) P2/A2: RZ95_18655; phenol/toluene 2-monooxygenase (NADH) P4/A4: RZ95_18645; phenol/toluene 2-monooxygenase (NADH) P5/A5: RZ95_18640; phenol/toluene 2-monooxygenase (NADH) P0/A0: RZ95_18665.
  o-Cresol => 2,3-Dihydroxytoluene. o-Cresol + Oxygen + NADH + H+ <=> 2,3-Dihydroxytoluene + NAD+ + H2O (R03608, EC 1.14.13.243). Catalysed by phenol/toluene 2-monooxygenase (NADH) P3/A3: RZ95_18650; phenol/toluene 2-monooxygenase (NADH) P1/A1: RZ95_18660; phenol/toluene 2-monooxygenase (NADH) P2/A2: RZ95_18655; phenol/toluene 2-monooxygenase (NADH) P4/A4: RZ95_18645; phenol/toluene 2-monooxygenase (NADH) P5/A5: RZ95_18640; phenol/toluene 2-monooxygenase (NADH) P0/A0: RZ95_18665.
  4-Methylcatechol => 3-Methyl-cis,cis-hexadienedioate. 4-Methylcatechol + Oxygen <=> 3-Methyl-cis,cis-hexadienedioate (R05299, EC 1.13.11.1). Catalysed by catechol 1,2-dioxygenase: RZ95_08895, RZ95_18840.
  3-Methyl-cis,cis-hexadienedioate => 4-Methylmuconolactone. 4-Methylmuconolactone <=> 3-Methyl-cis,cis-hexadienedioate (R05300, EC 5.5.1.1). Catalysed by muconate cycloisomerase: RZ95_08885.
  3-Methyl-cis,cis-hexadienedioate <=> 3-Methylmuconolactone (R09229, EC 5.5.1.1). Catalysed by muconate cycloisomerase: RZ95_08885.
